alpha-Linolenic acid metabolism - Prunus mume (Japanese apricot)
KEGG pathway pmum00592
Organism: Prunus mume (Japanese apricot) (Eukaryotes > Plants > Eudicots > Rose family)
The steps and any description are KEGG's general ones. This genome's genes are matched to them by orthology.
Class: Metabolism > Lipid metabolism

[Jasmonic acid biosynthesis (module M00113, complete in this genome)]
1. (9Z,12Z,15Z)-Octadecatrienoic acid => 13(S)-HPOT. (9Z,12Z,15Z)-Octadecatrienoic acid + Oxygen <=> 13(S)-HPOT (R07869, EC 1.13.11.12). Catalysed by lipoxygenase: LOX6 (103321981), 103324771, LOX4 (103327618), 103330513, 103330561, 103330562, 103334687, 103341815.
2. 13(S)-HPOT => (9Z,15Z)-(13S)-12,13-Epoxyoctadeca-9,11,15-trienoic acid. 13(S)-HPOT <=> (9Z,15Z)-(13S)-12,13-Epoxyoctadeca-9,11,15-trienoic acid + H2O (R07863, EC 4.2.1.92). Catalysed by hydroperoxide dehydratase: AOS (103320789), 103335491.
3. (9Z,15Z)-(13S)-12,13-Epoxyoctadeca-9,11,15-trienoic acid <=> (9S,13S,15Z)-12-Oxophyto-10,15-dienoate (R03402, EC 5.3.99.6). Catalysed by allene oxide cyclase: 103329664, 103341439.
4. (9S,13S,15Z)-12-Oxophyto-10,15-dienoate => (9S,13S,15Z)-12-Oxo-10,11-dihydrophyto-15-enoate. (9S,13S,15Z)-12-Oxo-10,11-dihydrophyto-15-enoate + NADP+ <=> (9S,13S,15Z)-12-Oxophyto-10,15-dienoate + NADPH + H+ (R03401, EC 1.3.1.42). Catalysed by 12-oxophytodienoic acid reductase: 103319316, 103319317, 103319318, 103319319, 103319320, OPR3 (103340574), 107880077, 107880094.
5. (9S,13S,15Z)-12-Oxo-10,11-dihydrophyto-15-enoate => OPC8-CoA. ATP + (9S,13S,15Z)-12-Oxo-10,11-dihydrophyto-15-enoate + CoA <=> AMP + Diphosphate + OPC8-CoA (R07887, EC 6.2.1.-). Catalysed by OPC-8:0 CoA ligase 1: OPCL1 (103321159), 103331482.
6. OPC8-CoA => trans-2-Enoyl-OPC8-CoA. OPC8-CoA + FAD <=> trans-2-Enoyl-OPC8-CoA + FADH2 (R07888, EC 1.3.3.6). Catalysed by acyl-CoA oxidase: ACX2 (103333571), ACX1 (103337065), 103339462, 103341754, 103342967, 103344116.
7. trans-2-Enoyl-OPC8-CoA => 3-Oxo-OPC8-CoA. 3-Hydroxy-OPC8-CoA <=> trans-2-Enoyl-OPC8-CoA + H2O (R07889, EC 4.2.1.17). Catalysed by enoyl-CoA hydratase/3-hydroxyacyl-CoA dehydrogenase: MFP2 (103323034), AIM1 (103340979). Alternatively: 3-Hydroxy-OPC8-CoA + NAD+ <=> 3-Oxo-OPC8-CoA + NADH + H+ (R07890, EC 1.1.1.211, 1.1.1.35). Catalysed by enoyl-CoA hydratase/3-hydroxyacyl-CoA dehydrogenase: MFP2, AIM1.
8. 3-Oxo-OPC8-CoA => OPC6-CoA. OPC6-CoA + Acetyl-CoA <=> CoA + 3-Oxo-OPC8-CoA (R07891, EC 2.3.1.16). Catalysed by acetyl-CoA acyltransferase 1: 103324319, KAT5 (103334342).
9. OPC6-CoA => trans-2-Enoyl-OPC6-CoA. OPC6-CoA + FAD <=> trans-2-Enoyl-OPC6-CoA + FADH2 (R07892, EC 1.3.3.6). Catalysed by acyl-CoA oxidase: ACX2, ACX1, 103339462, 103341754, 103342967, 103344116.
10. trans-2-Enoyl-OPC6-CoA => 3-Oxo-OPC6-CoA. 3-Hydroxy-OPC6-CoA <=> trans-2-Enoyl-OPC6-CoA + H2O (R07893, EC 4.2.1.17). Catalysed by enoyl-CoA hydratase/3-hydroxyacyl-CoA dehydrogenase: MFP2, AIM1. Alternatively: 3-Hydroxy-OPC6-CoA + NAD+ <=> 3-Oxo-OPC6-CoA + NADH + H+ (R07894, EC 1.1.1.211, 1.1.1.35). Catalysed by enoyl-CoA hydratase/3-hydroxyacyl-CoA dehydrogenase: MFP2, AIM1.
11. 3-Oxo-OPC6-CoA => OPC4-CoA. OPC4-CoA + Acetyl-CoA <=> CoA + 3-Oxo-OPC6-CoA (R07895, EC 2.3.1.16). Catalysed by acetyl-CoA acyltransferase 1: 103324319, KAT5.
12. OPC4-CoA => trans-2-Enoyl-OPC4-CoA. OPC4-CoA + FAD <=> trans-2-Enoyl-OPC4-CoA + FADH2 (R07896, EC 1.3.3.6). Catalysed by acyl-CoA oxidase: ACX2, ACX1, 103339462, 103341754, 103342967, 103344116.
13. trans-2-Enoyl-OPC4-CoA => 3-Oxo-OPC4-CoA. 3-Hydroxy-OPC4-CoA <=> trans-2-Enoyl-OPC4-CoA + H2O (R07897, EC 4.2.1.17). Catalysed by enoyl-CoA hydratase/3-hydroxyacyl-CoA dehydrogenase: MFP2, AIM1. Alternatively: 3-Hydroxy-OPC4-CoA + NAD+ <=> 3-Oxo-OPC4-CoA + NADH + H+ (R07898, EC 1.1.1.211, 1.1.1.35). Catalysed by enoyl-CoA hydratase/3-hydroxyacyl-CoA dehydrogenase: MFP2, AIM1.
14. 3-Oxo-OPC4-CoA => (+)-7-Isojasmonic acid CoA. (+)-7-Isojasmonic acid CoA + Acetyl-CoA <=> CoA + 3-Oxo-OPC4-CoA (R07899, EC 2.3.1.16). Catalysed by acetyl-CoA acyltransferase 1: 103324319, KAT5.
15. (+)-7-Isojasmonic acid CoA => (+)-7-Isojasmonic acid. Reaction R07902. No gene is listed for this step.

[Further reactions]
(9Z,12Z,15Z)-Octadecatrienoic acid => 9(S)-HPOT. (9Z,12Z,15Z)-Octadecatrienoic acid + Oxygen <=> 9(S)-HPOT (R07864, EC 1.13.11.12). Catalysed by lipoxygenase: LOX6, 103324771, LOX4, 103330513, 103330561, 103330562, 103334687, 103341815.
9(S)-HPOT => 9,10-EOT. 9(S)-HPOT <=> 9,10-EOT + H2O (R07865, EC 4.2.1.92). Catalysed by hydroperoxide dehydratase: AOS, 103335491.
9(S)-HPOT => 3,6-Nonadienal + 9-Oxononanoic acid. 9(S)-HPOT <=> 9-Oxononanoic acid + 3,6-Nonadienal (R07868). Catalysed by hydroperoxide lyase: HPL1 (103329314).
(9Z,12Z,15Z)-Octadecatrienoic acid => 2(R)-HPOT. (9Z,12Z,15Z)-Octadecatrienoic acid + Oxygen <=> 2(R)-HPOT (R12775, EC 1.13.11.92). Catalysed by fatty acid alpha-dioxygenase: 103338722.
13(S)-HPOT => 3-Hexenal + 12-Oxo-9(Z)-dodecenoic acid. 13(S)-HPOT <=> 12-Oxo-9(Z)-dodecenoic acid + 3-Hexenal (R07870). Catalysed by hydroperoxide lyase: HPL1.
3-Hexenal => 3-Hexenol. 3-Hexenal + NADH + H+ <=> 3-Hexenol + NAD+ (R10783, EC 1.1.1.1). Catalysed by alcohol dehydrogenase class-P: LOC103334349 (103334349), 103334541, LOC103336424 (103336424), ADH1 (103336425), LOC103336428 (103336428), LOC103336466 (103336466).
9-Hydroxy-12-oxo-10(E),15(Z)-octadecadienoic acid => 9-Hydroxy-12-oxo-15(Z)-octadecenoic acid. 9-Hydroxy-12-oxo-10(E),15(Z)-octadecadienoic acid + NADPH + H+ <=> 9-Hydroxy-12-oxo-15(Z)-octadecenoic acid + NADP+ (R12141, EC 1.3.1.-). Catalysed by chloroplastic oxoene reductase: 103334255, 103334526, 103342796, 103342797, 103342799, 103342800.
(-)-Jasmonic acid => Methyl jasmonate. S-Adenosyl-L-methionine + (-)-Jasmonic acid <=> S-Adenosyl-L-homocysteine + Methyl jasmonate (R05759, EC 2.1.1.141). Catalysed by jasmonate O-methyltransferase: LOC103320875 (103320875), LOC103320944 (103320944).
Phosphatidylcholine => (9Z,12Z,15Z)-Octadecatrienoic acid. Phosphatidylcholine + H2O <=> 1-Acyl-sn-glycero-3-phosphocholine + (9Z,12Z,15Z)-Octadecatrienoic acid (R07859, EC 3.1.1.4). Catalysed by secretory phospholipase A2: PLA2-ALPHA (103323589); TAG lipase / steryl ester hydrolase / phospholipase A2 / LPA acyltransferase: SDP1 (103339243).
Phosphatidylcholine => (9Z,12Z,15Z)-Octadecatrienoic acid. Phosphatidylcholine + H2O <=> 2-Acyl-sn-glycero-3-phosphocholine + (9Z,12Z,15Z)-Octadecatrienoic acid (R07860, EC 3.1.1.32). Catalysed by phospholipase A1: DAD1 (103331658), 103331659; phospholipase A1: LCAT3 (103318818), LOC103325430 (103325430).

[Modules complete in this genome]
Jasmonic acid biosynthesis (M00113)
